Organism: Mycobacterium botniense. Proteins placed by automatic annotation (unreviewed entries).

Sub-pathway: NH(3) and pyruvate from L-alanine
Step 1 of 1: alanine dehydrogenase (EC 1.4.1.1). Genes: ald (MBOT_37680, A0A7I9Y3E0)
  L-alanine + NAD(+) + H2O = pyruvate + NH4(+) + NADH + H(+) [RHEA:18405]

Pathway: L-alanine degradation via dehydrogenase pathway (amino-acid degradation) in Mycobacterium botniense.
